(5Z)-dodecenoate biosynthesis I in Pylaiella littoralis
Subsystem of phaeogem Pylaiella littoralis, a genome-scale metabolic model of Pylaiella littoralis. It holds 5 reactions and 6 genes.

1. (3R)-3-hydroxydecanoyl-[acyl-carrier protein] hydro-lyase (RXN-9655)
   a (3R)-3-hydroxydecanoyl-[acp] => a (2E)-dec-2-enoyl-[acp] + H2O  (cytosol)
   Genes: P_littoralis_Contig116_20_1

2. RXN0-2141
   a (3Z)-dec-3-enoyl-[acp] + a malonyl-[acp] + H+ => a (5Z)-3-oxododec-5-enoyl-[acp] + a soluble [acyl-carrier protein] + CO2  (cytosol)
   Genes: P_littoralis_Contig641_13_2

3. RXN0-2142
   a (5Z)-3-oxododec-5-enoyl-[acp] + NADPH + H+ => a (3R,5Z)-3-hydroxydodec-5-enoyl-[acp] + NADP+  (cytosol)
   Genes: (P_littoralis_Contig269_54_1) or (P_littoralis_Contig76_155_1)

4. RXN0-2144
   a (3R,5Z)-3-hydroxydodec-5-enoyl-[acp] => H2O + a (2E,5Z)-dodeca-3,5-dienoyl-[acp]  (cytosol)
   Genes: P_littoralis_Contig116_20_1

5. RXN0-2145
   a (2E,5Z)-dodeca-3,5-dienoyl-[acp] + NADH + H+ => NAD+ + a (5Z)-dodec-5-enoyl-[acp]  (cytosol)
   Genes: (P_littoralis_Contig234_32_1) or (P_littoralis_Contig249_43_6)